Amino acid metabolism > degradation > branched-chain amino acid > branched-chain alpha-keto acid dehydrogenase complex > E1 2-oxoisovalerate dehydrogenase subcomplex > subunit beta
Solanum lycopersicum, MapMan bin assignment (PLAZA 5.0)

Identifier: 4.2.7.2.1.2
Parent bin: Amino acid metabolism > degradation > branched-chain amino acid > branched-chain alpha-keto acid dehydrogenase complex > E1 2-oxoisovalerate dehydrogenase subcomplex

Genes assigned to this bin (1):
- LOC101254327 (2-oxoisovalerate dehydrogenase subunit beta 2, mitochondrial)
